Fatty Acid Degradation in Desulfotomaculum intricatum NBRC 109411
Subsystem of EMBL GEMs Desulfotomaculum intricatum NBRC 109411, a genome-scale metabolic model of Desulfotomaculum intricatum NBRC 109411. It holds 3 reactions and 3 genes.
The model file names no subsystems; reactions are grouped by the subsystem or pathway that their identifiers have in BiGG, VMH, KEGG or MetaCyc, so a group may be only a fragment of its pathway.

1. Acyl-CoA dehydrogenase (butanoyl-CoA), EC 1.3.99.2
   Crotonoyl-CoA + H+ + NADH → Butanoyl-CoA + NAD+  (cytosol)
   Genes: WP_066635503.1 or WP_066635542.1

2. Acyl-CoA dehydrogenase (hexanoyl-CoA), EC 1.3.1.44
   H+ + Trans-Hex-2-enoyl-CoA + NADH → Hexanoyl-CoA (n-C6:0CoA) + NAD+  (cytosol)
   Genes: WP_066635503.1 or WP_066635542.1

3. Fatty acid  CoA ligase  tetradecanoate
   ATP + CoA + Tetradecanoate (n-C14:0) → AMP + Diphosphate + Tetradecanoyl-CoA (n-C14:0CoA)  (cytosol)
   Genes: WP_066637691.1

Genes: WP_066635503.1, WP_066635542.1, WP_066637691.1